Organism: Drosophila melanogaster

Inferred computationally, by protein orthology, from the curated human pathway; names of forms and residue numbers follow that pathway's proteins.

Steps:

(1) TFAP2C homodimer binds MYC and KDM5B
Reaction: MYC + KDM5B + TFAP2C homodimer => TFAP2C homodimer:MYC:KDM5B
Location: nucleoplasm
Where:
  TFAP2C homodimer = complex of 2 TfAP-2
  TFAP2C homodimer:MYC:KDM5B = complex of MYC, KDM5B, TFAP2C homodimer
Evidence (PubMed): 22371483
Follows, from another pathway: AP-2 (TFAP2) transcription factors form homo- and heterodimers

Members (3): Kdm5, Myc, TfAP-2

Name of the pathway: TFAP2 (AP-2) family regulates transcription of cell cycle factors
Reactome R-DME-8866911; GO: regulation of transcription by RNA polymerase II (GO:0006357)

Part of: Transcriptional regulation by the AP-2 (TFAP2) family of transcription factors

Evidence (PubMed): 22371483, 19798054, 21084835, 8988173